One subsystem of EMBL GEMs Actinophytocola xinjiangensis CGMCC 4 4663, a genome-scale metabolic model of Actinophytocola xinjiangensis CGMCC 4 4663: 21 reactions and 17 genes.
The model file names no subsystems; reactions are grouped by the subsystem or pathway that their identifiers have in BiGG, VMH, KEGG or MetaCyc, so a group may be only a fragment of its pathway.

1. Homoserine O trans acetylase, EC 2.3.1.31
   Acetyl-CoA + L-Homoserine <-> Coenzyme A + O Acetyl L homoserine  (cytosol)
   Genes: WP_075132140.1 or WP_075132563.1

2. O acetylhomoserine  thiol  lyase, EC 2.5.1.49
   Hydrogen sulfide + O Acetyl L homoserine -> Acetate + H+ + L-Homocysteine  (cytosol)
   Genes: WP_075132563.1 or WP_075137280.1

3. Adenosylhomocysteinase, EC 3.3.1.1
   S-Adenosyl-L-homocysteine + H2O <-> Adenosine + L-Homocysteine  (cytosol)
   Genes: WP_075138267.1

4. Cystathionine beta synthase, EC 4.2.1.22
   L-Homocysteine + L-Serine -> L-Cystathionine + H2O  (cytosol)
   Genes: WP_075136080.1 or WP_075137774.1 or WP_084735077.1

5. Cystathionine g lyase, EC 4.4.1.1
   L-Cystathionine + H2O -> 2-Oxobutanoate + L-Cysteine + Ammonium  (cytosol)
   Genes: WP_075137280.1

6. Metb1, EC 2.5.1.48
   L-Cysteine + O Acetyl L homoserine -> Acetate + L-Cystathionine + H+  (cytosol)
   Genes: WP_075137280.1

7. Cystathionine b-lyase, EC 4.4.1.8
   L-Cystathionine + H2O -> L-Homocysteine + Ammonium + Pyruvate  (cytosol)
   Genes: WP_075132563.1 or WP_075137280.1

8. Homocysteine S-methyltransferase, EC 2.1.1.10
   S-Adenosyl-L-methionine + L-Homocysteine -> S-Adenosyl-L-homocysteine + H+ + L-Methionine  (cytosol)
   Genes: WP_075136041.1

9. S-adenosylhomocysteine nucleosidase, EC 3.2.2.9
   S-Adenosyl-L-homocysteine + H2O -> Adenine + S-Ribosyl-L-homocysteine  (cytosol)
   Genes: WP_084734958.1

10. Methionine adenosyltransferase, EC 2.5.1.6
   ATP + H2O + L-Methionine -> S-Adenosyl-L-methionine + Phosphate + Diphosphate  (cytosol)
   Genes: WP_075130683.1

11. Methionine g lyase, EC 4.4.1.11
   H2O + L-Methionine -> 2-Oxobutanoate + Ammonium + Methanethiol  (cytosol)
   Genes: WP_075137280.1

12. Methionine oxidation (spontaneous)
   Hydrogen peroxide + L-Methionine -> H2O + L-Methionine Sulfoxide  (cytosol)
   Genes: none (spontaneous)

13. L-methionine-S-oxide reductase, EC 1.8.4.14
   L-Methionine Sulfoxide + Reduced thioredoxin -> H2O + L-Methionine + Oxidized thioredoxin  (cytosol)
   Genes: (WP_075135773.1 and WP_075136844.1) or (WP_075136784.1 and WP_075136844.1)

14. Methionine oxidation 2 (spontaneous)
   Hydrogen peroxide + L-Methionine -> H2O + L-methionine-R-sulfoxide  (cytosol)
   Genes: none (spontaneous)

15. L-methionine-R-sulfoxide reductase, EC 1.8.4.14
   L-methionine-R-sulfoxide + Reduced thioredoxin -> H2O + L-Methionine + Oxidized thioredoxin  (cytosol)
   Genes: WP_075131745.1

16. Methionine synthase, EC 2.1.1.13
   5-Methyltetrahydrofolate + L-Homocysteine -> H+ + L-Methionine + 5,6,7,8-Tetrahydrofolate  (cytosol)
   Genes: WP_075132826.1 or WP_075134764.1 or WP_075137024.1

17. METS, EC 2.1.1.13
   5-Methyltetrahydrofolate + L-Homocysteine -> L-Methionine + 5,6,7,8-Tetrahydrofolate  (cytosol)
   Genes: WP_075132826.1

18. O-succinylhomoserine lyase (L-cysteine), EC 2.5.1.48
   L-Cysteine + O-Succinyl-L-homoserine -> L-Cystathionine + H+ + Succinate  (cytosol)
   Genes: WP_075132563.1 or WP_075137280.1

19. Homoserine O-succinyltransferase, EC 2.3.1.46
   L-Homoserine + Succinyl-CoA -> Coenzyme A + O-Succinyl-L-homoserine  (cytosol)

20. O-succinylhomoserine lyase (H2S), EC 2.5.1.48
   Hydrogen sulfide + O-Succinyl-L-homoserine -> H+ + L-Homocysteine + Succinate  (cytosol)
   Genes: WP_075132563.1 or WP_075137280.1

21. O succinylhomoserine lyase  elimination   reversible, EC 4.2.99.9
   H2O + O-Succinyl-L-homoserine -> 2-Oxobutanoate + H+ + Ammonium + Succinate  (cytosol)
   Genes: WP_075137280.1

Genes: WP_075138267.1, WP_084734958.1, WP_075132563.1, WP_075137280.1, WP_075136080.1, WP_075137774.1, WP_084735077.1, WP_075136041.1, WP_075132140.1, WP_075130683.1, WP_075132826.1, WP_075134764.1, WP_075137024.1, WP_075135773.1, WP_075136844.1, WP_075136784.1, WP_075131745.1

Subsystem: Methionine Metabolism